DTDP-L-rhamnose biosynthesis in Paenibacillus pinisoli

Class: Carbohydrate biosynthesis. Proteins placed by automatic annotation (unreviewed entries).

Other members. Genes: D3P09_17370 (A0A3A6PEG7), D3P09_24805 (A0A3A6PGH9)
